Pathway: Ribosome - Erythrobacter neustonensis
KEGG pathway pns03010
Organism: Erythrobacter neustonensis (Prokaryotes > Bacteria > Alphaproteobacteria > Erythrobacter)
Derived from the reference map by orthology, which does not show that the pathway is active here.
Class: Genetic Information Processing > Translation

[Genes]
A9D12_00920: 16S ribosomal RNA [K01977]
A9D12_02225: 16S ribosomal RNA [K01977]
A9D12_00905: 23S ribosomal RNA [K01980]
A9D12_02210: 23S ribosomal RNA [K01980]
rrf (A9D12_00900): 5S ribosomal RNA [K01985]
rrf (A9D12_02205): 5S ribosomal RNA [K01985]
A9D12_13340: 30S ribosomal protein S1 [K02945]
A9D12_10510: 30S ribosomal protein S2 [K02967]
A9D12_13860: 30S ribosomal protein S3 [K02982]
A9D12_11775: 30S ribosomal protein S4 [K02986]
A9D12_13805: 30S ribosomal protein S5 [K02988]
A9D12_13220: 30S ribosomal protein S6 [K02990]
A9D12_13910: 30S ribosomal protein S7 [K02992]
A9D12_13820: 30S ribosomal protein S8 [K02994]
A9D12_04665: 30S ribosomal protein S9 [K02996]
A9D12_13895: 30S ribosomal protein S10 [K02946]
A9D12_13770: 30S ribosomal protein S11 [K02948]
A9D12_13915: 30S ribosomal protein S12 [K02950]
A9D12_13775: 30S ribosomal protein S13 [K02952]
A9D12_13825: 30S ribosomal protein S14 [K02954]
A9D12_00965: 30S ribosomal protein S15 [K02956]
A9D12_13305: 30S ribosomal protein S16 [K02959]
A9D12_13845: 30S ribosomal protein S17 [K02961]
A9D12_13225: 30S ribosomal protein S18 [K02963]
A9D12_13870: 30S ribosomal protein S19 [K02965]
A9D12_02440: 30S ribosomal protein S20 [K02968]
A9D12_01575: 30S ribosomal protein S21 [K02970]
A9D12_06660: 50S ribosomal protein L1 [K02863]
A9D12_13875: 50S ribosomal protein L2 [K02886]
A9D12_13890: 50S ribosomal protein L3 [K02906]
A9D12_13885: 50S ribosomal protein L4 [K02926]
A9D12_13830: 50S ribosomal protein L5 [K02931]
A9D12_13815: 50S ribosomal protein L6 [K02933]
A9D12_13230: 50S ribosomal protein L9 [K02939]
A9D12_03150: 50S ribosomal protein L10 [K02864]
A9D12_06655: 50S ribosomal protein L11 [K02867]
A9D12_03155: 50S ribosomal protein L7/L12 [K02935]
A9D12_04670: 50S ribosomal protein L13 [K02871]
A9D12_13840: 50S ribosomal protein L14 [K02874]
A9D12_13795: 50S ribosomal protein L15 [K02876]
A9D12_13855: 50S ribosomal protein L16 [K02878]
A9D12_13760: 50S ribosomal protein L17 [K02879]
A9D12_13810: 50S ribosomal protein L18 [K02881]
A9D12_13285: 50S ribosomal protein L19 [K02884]
A9D12_03820: 50S ribosomal protein L20 [K02887]
A9D12_09860: 50S ribosomal protein L21 [K02888]
A9D12_13865: 50S ribosomal protein L22 [K02890]
A9D12_13880: 50S ribosomal protein L23 [K02892]
A9D12_13835: 50S ribosomal protein L24 [K02895]
A9D12_11955: 50S ribosomal protein L25/general stress protein Ctc [K02897]
A9D12_09865: 50S ribosomal protein L27 [K02899]
A9D12_05165: 50S ribosomal protein L28 [K02902]
A9D12_13850: 50S ribosomal protein L29 [K02904]
A9D12_13800: 50S ribosomal protein L30 [K02907]
A9D12_10570: 50S ribosomal protein L31 [K02909]
A9D12_00370: 50S ribosomal protein L32 [K02911]
A9D12_05485: 50S ribosomal protein L33 [K02913]
A9D12_02570: 50S ribosomal protein L34 [K02914]
A9D12_03825: 50S ribosomal protein L35 [K02916]
A9D12_02610: 50S ribosomal protein L36 [K02919]
